KBase model GCF_000963865.1: Exchange and demand reactions
Organism: Flagellimonas lutaonensis
56 reactions.

Boundary reactions, extracellular space, leaves the system: CO2; Deoxyuridine; Succinate; L-Alanine; Vitamin B12r; Fumarate; Deoxycytidine; Butyrate; Glycine; GLCN; D-Alanine; L-Isoleucine; Hg2+; Cytidine; Deoxyadenosine; Nicotinamide ribonucleotide; Ubiquinone-8; Adenosine; Deoxyinosine; Deoxyguanosine; Acetoacetate; Uridine; Xylose; Thymidine; L-Leucine; Ubiquinol-8; L-Valine; Cd2+; Cbl; Inosine; Glycerol; L-Glutamate; PPi; Vitamin B12; Pb.

Boundary reactions, extracellular space, both ways: Fe2+; Co2+; Mg; Zn2+; Mn2+; Cl-; fe3; D-Glucose; NH3; Na+; Phosphate; Ca2+; K+; O2; H+; H2O; Cu2+; Sulfate.

Boundary reactions, cytosol, leaves the system: glycogen(n-1); S-Adenosyl-4-methylthio-2-oxobutanoate; Biomass.